A KEGG organism pathway
Organism: Hydra vulgaris (swiftwater hydra) (Eukaryotes > Animals > other Eumetazoa > Cnidarians)
Derived from the reference map by orthology, which does not show that the pathway is active here.

Reaction sequence 1 (genes listed for only part of it)
1) 5-Phospho-alpha-D-ribose 1-diphosphate + L-Glutamine => 5-Phosphoribosylamine. 5-Phosphoribosylamine + Diphosphate + L-Glutamate <=> L-Glutamine + 5-Phospho-alpha-D-ribose 1-diphosphate + H2O (R01072, EC 2.4.2.14). Catalysed by amidophosphoribosyltransferase: LOC100197389 (100197389).
2) 5-Phosphoribosylamine => 5'-Phosphoribosylglycinamide. ATP + 5-Phosphoribosylamine + Glycine <=> ADP + Orthophosphate + 5'-Phosphoribosylglycinamide (R04144, EC 6.3.4.13). Catalysed by phosphoribosylamine--glycine ligase / phosphoribosylglycinamide formyltransferase / phosphoribosylformylglycinamidine cyclo-ligase: LOC100199281 (100199281).
3) 5'-Phosphoribosylglycinamide => 5'-Phosphoribosyl-N-formylglycinamide. 10-Formyltetrahydrofolate + 5'-Phosphoribosylglycinamide <=> Tetrahydrofolate + 5'-Phosphoribosyl-N-formylglycinamide (R04325, EC 2.1.2.2). Catalysed by phosphoribosylamine--glycine ligase / phosphoribosylglycinamide formyltransferase / phosphoribosylformylglycinamidine cyclo-ligase: LOC100199281.
4) 5'-Phosphoribosyl-N-formylglycinamide => 2-(Formamido)-N1-(5'-phosphoribosyl)acetamidine. ATP + 5'-Phosphoribosyl-N-formylglycinamide + L-Glutamine + H2O <=> ADP + Orthophosphate + 2-(Formamido)-N1-(5'-phosphoribosyl)acetamidine + L-Glutamate (R04463, EC 6.3.5.3). Catalysed by phosphoribosylformylglycinamidine synthase: LOC101236008 (101236008).
5) 2-(Formamido)-N1-(5'-phosphoribosyl)acetamidine => Aminoimidazole ribotide. ATP + 2-(Formamido)-N1-(5'-phosphoribosyl)acetamidine <=> ADP + Orthophosphate + Aminoimidazole ribotide (R04208, EC 6.3.3.1). Catalysed by phosphoribosylamine--glycine ligase / phosphoribosylglycinamide formyltransferase / phosphoribosylformylglycinamidine cyclo-ligase: LOC100199281.
6) Aminoimidazole ribotide => 5-Carboxyamino-1-(5-phospho-D-ribosyl)imidazole. Reaction R07404. No gene is listed for this step.
7) 5-Carboxyamino-1-(5-phospho-D-ribosyl)imidazole <=> 1-(5-Phospho-D-ribosyl)-5-amino-4-imidazolecarboxylate. Reaction R07405. No gene is listed for this step.
Alternative to steps 6-7: Aminoimidazole ribotide <=> 1-(5-Phospho-D-ribosyl)-5-amino-4-imidazolecarboxylate. 1-(5-Phospho-D-ribosyl)-5-amino-4-imidazolecarboxylate <=> Aminoimidazole ribotide + CO2 (R04209, EC 4.1.1.21). Catalysed by phosphoribosylaminoimidazole carboxylase / phosphoribosylaminoimidazole-succinocarboxamide synthase: LOC100210246 (100210246).
8) 1-(5-Phospho-D-ribosyl)-5-amino-4-imidazolecarboxylate <=> 1-(5'-Phosphoribosyl)-5-amino-4-(N-succinocarboxamide)-imidazole. ATP + 1-(5-Phospho-D-ribosyl)-5-amino-4-imidazolecarboxylate + L-Aspartate <=> ADP + Orthophosphate + 1-(5'-Phosphoribosyl)-5-amino-4-(N-succinocarboxamide)-imidazole (R04591, EC 6.3.2.6). Catalysed by phosphoribosylaminoimidazole carboxylase / phosphoribosylaminoimidazole-succinocarboxamide synthase: LOC100210246.
9) 1-(5'-Phosphoribosyl)-5-amino-4-(N-succinocarboxamide)-imidazole <=> 1-(5'-Phosphoribosyl)-5-amino-4-imidazolecarboxamide. 1-(5'-Phosphoribosyl)-5-amino-4-(N-succinocarboxamide)-imidazole <=> Fumarate + 1-(5'-Phosphoribosyl)-5-amino-4-imidazolecarboxamide (R04559, EC 4.3.2.2). Catalysed by adenylosuccinate lyase: LOC100212956 (100212956).
10) 1-(5'-Phosphoribosyl)-5-amino-4-imidazolecarboxamide => 1-(5'-Phosphoribosyl)-5-formamido-4-imidazolecarboxamide. 10-Formyltetrahydrofolate + 1-(5'-Phosphoribosyl)-5-amino-4-imidazolecarboxamide <=> Tetrahydrofolate + 1-(5'-Phosphoribosyl)-5-formamido-4-imidazolecarboxamide (R04560, EC 2.1.2.3). Catalysed by phosphoribosylaminoimidazolecarboxamide formyltransferase / IMP cyclohydrolase: LOC100200009 (100200009).
11) 1-(5'-Phosphoribosyl)-5-formamido-4-imidazolecarboxamide <=> IMP. IMP + H2O <=> 1-(5'-Phosphoribosyl)-5-formamido-4-imidazolecarboxamide (R01127, EC 3.5.4.10). Catalysed by phosphoribosylaminoimidazolecarboxamide formyltransferase / IMP cyclohydrolase: LOC100200009.

Reaction sequence 2
1) IMP => N6-(1,2-Dicarboxyethyl)-AMP. GTP + IMP + L-Aspartate <=> GDP + Orthophosphate + N6-(1,2-Dicarboxyethyl)-AMP (R01135, EC 6.3.4.4). Catalysed by adenylosuccinate synthase: LOC100214324 (100214324).
2) N6-(1,2-Dicarboxyethyl)-AMP => AMP. N6-(1,2-Dicarboxyethyl)-AMP <=> Fumarate + AMP (R01083, EC 4.3.2.2). Catalysed by adenylosuccinate lyase: LOC100212956.
3) AMP <=> ADP. ATP + AMP <=> 2 ADP (R00127, EC 2.7.4.3). Catalysed by adenylate kinase: LOC100206281 (100206281), LOC100212162 (100212162), LOC100213966 (100213966); adenylate kinase: LOC100209074 (100209074); adenylate/nucleoside-diphosphate kinase: LOC100197590 (100197590). Alternatively: Nucleoside triphosphate + AMP <=> NDP + ADP (R00333, EC 2.7.4.10). Catalysed by nucleoside-triphosphate--adenylate kinase: LOC100213111 (100213111).
4) ADP <=> ATP. ATP + NDP <=> ADP + Nucleoside triphosphate (R00331, EC 2.7.4.6). Catalysed by nucleoside-diphosphate kinase: LOC100202324 (100202324), LOC100205304 (100205304), LOC100207502 (100207502); adenylate/nucleoside-diphosphate kinase: LOC100197590.

Reaction sequence 3
1) IMP => Xanthosine 5'-phosphate. IMP + NAD+ + H2O <=> Xanthosine 5'-phosphate + NADH + H+ (R01130, EC 1.1.1.205). Catalysed by IMP dehydrogenase: LOC100212105 (100212105).
2) Xanthosine 5'-phosphate => GMP. ATP + Xanthosine 5'-phosphate + Ammonia <=> AMP + Diphosphate + GMP (R01230, EC 6.3.5.2). Catalysed by GMP synthase (glutamine-hydrolysing): LOC100200721 (100200721). Alternatively: ATP + Xanthosine 5'-phosphate + L-Glutamine + H2O <=> AMP + Diphosphate + GMP + L-Glutamate (R01231, EC 6.3.5.2). Catalysed by GMP synthase (glutamine-hydrolysing): LOC100200721.
3) GMP <=> GDP. ATP + GMP <=> ADP + GDP (R00332, EC 2.7.4.8). Catalysed by guanylate kinase: LOC100200166 (100200166).
4) GDP <=> GTP. ATP + GDP <=> ADP + GTP (R00330, EC 2.7.4.6). Catalysed by nucleoside-diphosphate kinase: LOC100202324, LOC100205304, LOC100207502; adenylate/nucleoside-diphosphate kinase: LOC100197590.

Reaction sequence 4
1) ADP => dADP. dADP + Thioredoxin disulfide + H2O <=> Thioredoxin + ADP (R02017, EC 1.17.4.1). Catalysed by ribonucleoside-diphosphate reductase subunit M1: LOC100202999 (100202999); ribonucleoside-diphosphate reductase subunit M2: LOC100211917 (100211917).
2) dADP <=> dATP. ATP + dADP <=> ADP + dATP (R01137, EC 2.7.4.6). Catalysed by nucleoside-diphosphate kinase: LOC100202324, LOC100205304, LOC100207502; adenylate/nucleoside-diphosphate kinase: LOC100197590.
3) New starting compound: GDP => dGDP. dGDP + Thioredoxin disulfide + H2O <=> GDP + Thioredoxin (R02019, EC 1.17.4.1). Catalysed by ribonucleoside-diphosphate reductase subunit M1: LOC100202999; ribonucleoside-diphosphate reductase subunit M2: LOC100211917.
4) dGDP <=> dGTP. ATP + dGDP <=> ADP + dGTP (R01857, EC 2.7.4.6). Catalysed by nucleoside-diphosphate kinase: LOC100202324, LOC100205304, LOC100207502; adenylate/nucleoside-diphosphate kinase: LOC100197590.
5) New starting compound: CDP => dCDP. dCDP + Thioredoxin disulfide + H2O <=> Thioredoxin + CDP (R02024, EC 1.17.4.1). Catalysed by ribonucleoside-diphosphate reductase subunit M1: LOC100202999; ribonucleoside-diphosphate reductase subunit M2: LOC100211917.
6) dCDP => dCTP. ATP + dCDP <=> ADP + dCTP (R02326, EC 2.7.4.6). Catalysed by nucleoside-diphosphate kinase: LOC100202324, LOC100205304, LOC100207502; adenylate/nucleoside-diphosphate kinase: LOC100197590.
7) New starting compound: UDP => dUDP. dUDP + Thioredoxin disulfide + H2O <=> Thioredoxin + UDP (R02018, EC 1.17.4.1). Catalysed by ribonucleoside-diphosphate reductase subunit M1: LOC100202999; ribonucleoside-diphosphate reductase subunit M2: LOC100211917.
8) dUDP => dUTP. ATP + dUDP <=> ADP + dUTP (R02331, EC 2.7.4.6). Catalysed by nucleoside-diphosphate kinase: LOC100202324, LOC100205304, LOC100207502; adenylate/nucleoside-diphosphate kinase: LOC100197590.

Reaction sequence 5 (genes listed for only part of it)
1) AMP => IMP. AMP + H2O <=> IMP + Ammonia (R00181, EC 3.5.4.6). Catalysed by AMP deaminase: LOC100214610 (100214610).
2) IMP => Inosine. IMP + H2O <=> Inosine + Orthophosphate (R01126, EC 3.1.3.5). Catalysed by 5'-nucleotidase: LOC100203734 (100203734), LOC101238022 (101238022); 5'-nucleotidase: LOC100201021 (100201021).
3) From the substrate of step 1: AMP => Adenosine. AMP + H2O <=> Adenosine + Orthophosphate (R00183, EC 3.1.3.5). Catalysed by 5'-nucleotidase: LOC100203734, LOC101238022; 5'-nucleotidase: LOC100201021.
4) Adenosine => Inosine. Reaction R01560. No gene is listed for this step.
5) Inosine <=> Hypoxanthine. Inosine + Orthophosphate <=> Hypoxanthine + alpha-D-Ribose 1-phosphate (R01863, EC 2.4.2.1). Catalysed by purine-nucleoside phosphorylase: LOC100213993 (100213993).
6) Hypoxanthine => Xanthine. Reaction R01768 or R01769. No gene is listed for this step.
7) Xanthine => Urate. Reaction R02103 or R02107. No gene is listed for this step.

Reaction sequence 6 (genes listed for only part of it)
1) GMP => Guanosine. GMP + H2O <=> Guanosine + Orthophosphate (R01227, EC 3.1.3.5). Catalysed by 5'-nucleotidase: LOC100203734, LOC101238022; 5'-nucleotidase: LOC100201021.
2) Guanosine <=> Guanine. Guanosine + Orthophosphate <=> Guanine + alpha-D-Ribose 1-phosphate (R02147, EC 2.4.2.1). Catalysed by purine-nucleoside phosphorylase: LOC100213993.
3) Guanine => Xanthine. Reaction R01676. No gene is listed for this step.
4) Xanthine => Urate. Reaction R02103 or R02107. No gene is listed for this step.

Further reactions
D-Ribose 5-phosphate => 5-Phospho-alpha-D-ribose 1-diphosphate. ATP + D-Ribose 5-phosphate <=> AMP + 5-Phospho-alpha-D-ribose 1-diphosphate (R01049, EC 2.7.6.1). Catalysed by ribose-phosphate pyrophosphokinase: LOC100209368 (100209368).
Hypoxanthine => IMP. IMP + Diphosphate <=> Hypoxanthine + 5-Phospho-alpha-D-ribose 1-diphosphate (R01132, EC 2.4.2.8). Catalysed by hypoxanthine phosphoribosyltransferase: LOC100202398 (100202398).
Adenine <=> Deoxyadenosine. Deoxyadenosine + Orthophosphate <=> Adenine + 2-Deoxy-D-ribose 1-phosphate (R02557, EC 2.4.2.1). Catalysed by purine-nucleoside phosphorylase: LOC100213993.
dAMP <=> dADP. ATP + dAMP <=> ADP + dADP (R01547, EC 2.7.4.3). Catalysed by adenylate kinase: LOC100206281, LOC100212162, LOC100213966; adenylate kinase: LOC100209074; adenylate/nucleoside-diphosphate kinase: LOC100197590.
dAMP <=> Deoxyadenosine. dAMP + H2O <=> Deoxyadenosine + Orthophosphate (R02088, EC 3.1.3.5, 3.1.3.89). Catalysed by 5'-nucleotidase: LOC100203734, LOC101238022; 5'-deoxynucleotidase: LOC100210895 (100210895); 5'-nucleotidase: LOC100201021.
Deoxyinosine <=> Hypoxanthine. Deoxyinosine + Orthophosphate <=> Hypoxanthine + 2-Deoxy-D-ribose 1-phosphate (R02748, EC 2.4.2.1). Catalysed by purine-nucleoside phosphorylase: LOC100213993.
Adenosine <=> AMP. ATP + Adenosine <=> ADP + AMP (R00185, EC 2.7.1.20). Catalysed by adenosine kinase: LOC100204434 (100204434).
Adenosine <=> Adenine. Adenosine + Orthophosphate <=> Adenine + alpha-D-Ribose 1-phosphate (R01561, EC 2.4.2.1). Catalysed by purine-nucleoside phosphorylase: LOC100213993.
Xanthine => Xanthosine 5'-phosphate. Xanthosine 5'-phosphate + Diphosphate <=> Xanthine + 5-Phospho-alpha-D-ribose 1-diphosphate (R02142, EC 2.4.2.8). Catalysed by hypoxanthine phosphoribosyltransferase: LOC100202398.
Xanthosine 5'-phosphate => Xanthosine. Xanthosine 5'-phosphate + H2O <=> Xanthosine + Orthophosphate (R02719, EC 3.1.3.5). Catalysed by 5'-nucleotidase: LOC100203734, LOC101238022; 5'-nucleotidase: LOC100201021.
Xanthosine <=> Xanthine. Xanthosine + Orthophosphate <=> Xanthine + alpha-D-Ribose 1-phosphate (R02297, EC 2.4.2.1). Catalysed by purine-nucleoside phosphorylase: LOC100213993.
ADP => AMP. ADP + H2O <=> AMP + Orthophosphate (R00122, EC 3.6.1.5). Catalysed by apyrase: LOC100199550 (100199550), LOC105848299 (105848299).
P1,P4-Bis(5'-adenosyl)tetraphosphate => ATP. P1,P4-Bis(5'-adenosyl)tetraphosphate + H2O <=> ATP + AMP (R00184, EC 3.6.1.17). Catalysed by bis(5'-nucleosidyl)-tetraphosphatase: LOC100200531 (100200531).
ATP => ADP. ATP + H2O <=> ADP + Orthophosphate (R00086, EC 3.6.1.5). Catalysed by apyrase: LOC100199550, LOC105848299.
ATP => AMP. ATP + H2O <=> AMP + Diphosphate (R00087, EC 3.6.1.9). Catalysed by ectonucleotide pyrophosphatase/phosphodiesterase family member 1/3: LOC100210354 (100210354).
ATP => 3',5'-Cyclic AMP. ATP <=> 3',5'-Cyclic AMP + Diphosphate (R00089, EC 4.6.1.1). Catalysed by adenylate cyclase 5: LOC100210301 (100210301); adenylate cyclase 9: LOC100204733 (100204733), LOC100209499 (100209499).
3',5'-Cyclic AMP => AMP. 3',5'-Cyclic AMP + H2O <=> AMP (R00191, EC 3.1.4.17, 3.1.4.53). Catalysed by cAMP-specific phosphodiesterase 4: LOC100215251 (100215251); dual 3',5'-cyclic-AMP and -GMP phosphodiesterase 11: LOC100198317 (100198317), LOC100201911 (100201911); cGMP-dependent 3',5'-cyclic phosphodiesterase: LOC100200986 (100200986), LOC100214201 (100214201); high affinity cAMP-specific and IBMX-insensitive 3',5'-cyclic phosphodiesterase 8: LOC100210367 (100210367); cAMP and cAMP-inhibited cGMP 3',5'-cyclic phosphodiesterase 10: LOC100200597 (100200597); cGMP-inhibited 3',5'-cyclic phosphodiesterase A: LOC100197690 (100197690).
GMP => IMP. IMP + Ammonia + NADP+ <=> GMP + NADPH + H+ (R01134, EC 1.7.1.7). Catalysed by GMP reductase: LOC100208475 (100208475).
Guanine => GMP. GMP + Diphosphate <=> Guanine + 5-Phospho-alpha-D-ribose 1-diphosphate (R01229, EC 2.4.2.8). Catalysed by hypoxanthine phosphoribosyltransferase: LOC100202398.
GDP => GMP. GDP + H2O <=> GMP + Orthophosphate (R00328, EC 3.6.1.5, 3.6.1.6). Catalysed by apyrase: LOC100199550, LOC105848299; soluble calcium-activated nucleotidase 1: LOC100202807 (100202807); ectonucleoside triphosphate diphosphohydrolase 4: LOC100204155 (100204155).
dGTP => dGMP. dGTP + H2O <=> dGMP + Diphosphate (R01855, EC 3.6.1.-). Catalysed by XTP/dITP diphosphohydrolase: LOC100210179 (100210179), LOC100213071 (100213071).
dGMP <=> Deoxyguanosine. dGMP + H2O <=> Deoxyguanosine + Orthophosphate (R01968, EC 3.1.3.5, 3.1.3.89). Catalysed by 5'-nucleotidase: LOC100203734, LOC101238022; 5'-deoxynucleotidase: LOC100210895; 5'-nucleotidase: LOC100201021.
dGMP <=> dGDP. ATP + dGMP <=> ADP + dGDP (R02090, EC 2.7.4.8). Catalysed by guanylate kinase: LOC100200166.
N6-Succino-2-amino-2'-deoxyadenylate => dZMP. N6-Succino-2-amino-2'-deoxyadenylate <=> dZMP + Fumarate (R12851, EC 4.3.2.2). Catalysed by adenylosuccinate lyase: LOC100212956.
dZMP => dZDP. dZMP + ATP <=> dZDP + ADP (R12852, EC 2.7.4.8). Catalysed by guanylate kinase: LOC100200166.
dZDP => dZTP. dZDP + ATP <=> dZTP + ADP (R12853, EC 2.7.4.6). Catalysed by nucleoside-diphosphate kinase: LOC100202324, LOC100205304, LOC100207502.
Deoxyguanosine <=> Guanine. Deoxyguanosine + Orthophosphate <=> Guanine + 2-Deoxy-D-ribose 1-phosphate (R01969, EC 2.4.2.1). Catalysed by purine-nucleoside phosphorylase: LOC100213993.
GTP => GDP. GTP + H2O <=> GDP + Orthophosphate (R00335, EC 3.6.1.5). Catalysed by apyrase: LOC100199550, LOC105848299.
GTP => GMP. GTP + H2O <=> GMP + Diphosphate (R00426, EC 3.6.1.9). Catalysed by ectonucleotide pyrophosphatase/phosphodiesterase family member 1/3: LOC100210354.
Guanosine 3'-diphosphate 5'-triphosphate <=> Guanosine 3',5'-bis(diphosphate). Guanosine 3'-diphosphate 5'-triphosphate + H2O <=> Guanosine 3',5'-bis(diphosphate) + Orthophosphate (R03409, EC 3.6.1.11). Catalysed by exopolyphosphatase: LOC101237087 (101237087).
Guanosine 3',5'-bis(diphosphate) <=> GDP. Guanosine 3',5'-bis(diphosphate) + H2O <=> GDP + Diphosphate (R00336, EC 3.1.7.2). Catalysed by guanosine-3',5'-bis(diphosphate) 3'-pyrophosphohydrolase: LOC100212514 (100212514).
GTP => 3',5'-Cyclic GMP. GTP <=> 3',5'-Cyclic GMP + Diphosphate (R00434, EC 4.6.1.1, 4.6.1.2). Catalysed by adenylate cyclase 5: LOC100210301; adenylate cyclase 9: LOC100204733, LOC100209499; guanylate cyclase soluble subunit alpha: LOC100197914 (100197914); guanylate cyclase soluble subunit beta: LOC100212830 (100212830); atrial natriuretic peptide receptor 1: LOC100198482 (100198482).
3',5'-Cyclic GMP => GMP. 3',5'-Cyclic GMP + H2O <=> GMP (R01234, EC 3.1.4.17, 3.1.4.35). Catalysed by dual 3',5'-cyclic-AMP and -GMP phosphodiesterase 11: LOC100198317, LOC100201911; retinal rod rhodopsin-sensitive cGMP 3',5'-cyclic phosphodiesterase subunit delta: LOC100208267 (100208267); high affinity cGMP-specific 3',5'-cyclic phosphodiesterase 9: LOC100205805 (100205805); cGMP-specific 3',5'-cyclic phosphodiesterase, invertebrate: LOC100198279 (100198279); cGMP-dependent 3',5'-cyclic phosphodiesterase: LOC100200986, LOC100214201; cAMP and cAMP-inhibited cGMP 3',5'-cyclic phosphodiesterase 10: LOC100200597; cGMP-inhibited 3',5'-cyclic phosphodiesterase A: LOC100197690.
GTP => P1,P4-Bis(5'-guanosyl) tetraphosphate. P1,P4-Bis(5'-guanosyl) tetraphosphate + H2O <=> GTP + GMP (R01232, EC 3.6.1.17). Catalysed by bis(5'-nucleosidyl)-tetraphosphatase: LOC100200531.
P1,P3-Bis(5'-adenosyl) triphosphate => ADP. P1,P3-Bis(5'-adenosyl) triphosphate + H2O <=> ADP + AMP (R00187, EC 3.6.1.29). Catalysed by bis(5'-adenosyl)-triphosphatase: LOC100208713 (100208713); ectonucleotide pyrophosphatase/phosphodiesterase family member 4: LOC100197208 (100197208), LOC101238147 (101238147).
ITP => IDP. ITP + H2O <=> IDP + Orthophosphate (R00719, EC 3.6.1.5). Catalysed by apyrase: LOC100199550, LOC105848299.
IDP <=> ITP. ATP + IDP <=> ADP + ITP (R00722, EC 2.7.4.6). Catalysed by nucleoside-diphosphate kinase: LOC100202324, LOC100205304, LOC100207502; adenylate/nucleoside-diphosphate kinase: LOC100197590.
ITP => IMP. ITP + H2O <=> IMP + Diphosphate (R00720, EC 3.6.1.66). Catalysed by XTP/dITP diphosphohydrolase: LOC100210179, LOC100213071.
IDP => IMP. IDP + H2O <=> IMP + Orthophosphate (R00961, EC 3.6.1.5, 3.6.1.6, 3.6.1.64). Catalysed by apyrase: LOC100199550, LOC105848299; soluble calcium-activated nucleotidase 1: LOC100202807; ectonucleoside triphosphate diphosphohydrolase 4: LOC100204155; U8 snoRNA-decapping enzyme: LOC100204487 (100204487).
ADP-ribose => D-Ribose 5-phosphate. ADP-ribose + H2O <=> AMP + D-Ribose 5-phosphate (R01054, EC 3.6.1.13, 3.6.1.53). Catalysed by manganese-dependent ADP-ribose/CDP-alcohol diphosphatase: LOC100198467 (100198467), LOC105843075 (105843075); ADP-ribose diphosphatase: LOC100197333 (100197333).
alpha-D-Ribose 1-phosphate <=> D-Ribose 5-phosphate (R01057, EC 5.4.2.2, 5.4.2.7). Catalysed by phosphoglucomutase: LOC100214271 (100214271); phosphoglucomutase / phosphopentomutase: LOC100199039 (100199039), LOC100209776 (100209776).
P1,P4-Bis(5'-xanthosyl) tetraphosphate => XTP. P1,P4-Bis(5'-xanthosyl) tetraphosphate + H2O <=> XTP + Xanthosine 5'-phosphate (R02805, EC 3.6.1.17). Catalysed by bis(5'-nucleosidyl)-tetraphosphatase: LOC100200531.
XTP => Xanthosine 5'-phosphate. XTP + H2O <=> Xanthosine 5'-phosphate + Diphosphate (R02720, EC 3.6.1.66). Catalysed by XTP/dITP diphosphohydrolase: LOC100210179, LOC100213071.
dIDP <=> dITP. ATP + dIDP <=> ADP + dITP (R03530, EC 2.7.4.6). Catalysed by nucleoside-diphosphate kinase: LOC100202324, LOC100205304, LOC100207502; adenylate/nucleoside-diphosphate kinase: LOC100197590.
dITP => 2'-Deoxyinosine 5'-phosphate. dITP + H2O <=> 2'-Deoxyinosine 5'-phosphate + Diphosphate (R03531, EC 3.6.1.66). Catalysed by XTP/dITP diphosphohydrolase: LOC100210179, LOC100213071.
dIDP => 2'-Deoxyinosine 5'-phosphate. dIDP + H2O <=> 2'-Deoxyinosine 5'-phosphate + Orthophosphate (R10235, EC 3.6.1.64). Catalysed by U8 snoRNA-decapping enzyme: LOC100204487.
Sulfate => Adenylyl sulfate. ATP + Sulfate <=> Diphosphate + Adenylyl sulfate (R00529, EC 2.7.7.4). Catalysed by 3'-phosphoadenosine 5'-phosphosulfate synthase: LOC100206252 (100206252).
Adenylyl sulfate => 3'-Phosphoadenylyl sulfate. ATP + Adenylyl sulfate <=> ADP + 3'-Phosphoadenylyl sulfate (R00509, EC 2.7.1.25). Catalysed by 3'-phosphoadenosine 5'-phosphosulfate synthase: LOC100206252.

This pathway is Purine metabolism - Hydra vulgaris (swiftwater hydra).
KEGG pathway hmg00230
Class: Metabolism > Nucleotide metabolism

Modules complete in this genome
De novo purine biosynthesis, PRPP + glutamine => IMP (M00048)
Adenine ribonucleotide biosynthesis, IMP => ADP,ATP (M00049)
Guanine ribonucleotide biosynthesis, IMP => GDP,GTP (M00050)
Deoxyribonucleotide biosynthesis, ADP/GDP/CDP/UDP => dATP/dGTP/dCTP/dUTP (M00053)
PRPP biosynthesis, ribose-5P => PRPP (M00005)
